Organism: Oryza alta
Source: MapMan bin assignment (PLAZA 5.0)

MRNA enzyme (3):
GWHGAZTO010960 GWHGAZTO014318 GWHGAZTO063145

MRNA cap methyltransferase (3):
GWHGAZTO072723, GWHGAZTO046903, GWHGAZTO093772

CBP80-CBP20 mRNA Cap-Binding complex (4):
GWHGAZTO071122, GWHGAZTO074174, GWHGAZTO024001, GWHGAZTO019481

MapMan bin: RNA processing > RNA 5'-end capping
Identifier: 16.1
Parent bin: RNA processing
Child terms with annotated genes: RNA processing > RNA 5'-end capping > mRNA capping enzyme (3); RNA processing > RNA 5'-end capping > mRNA cap methyltransferase (3); RNA processing > RNA 5'-end capping > CBP80-CBP20 mRNA Cap-Binding complex (CBC) (4)
